LPS core biosynthesis in Acinetobacter rongchengensis

Class: Bacterial outer membrane biogenesis. Proteins placed by automatic annotation (unreviewed entries).

Member: lipid IVA 3-deoxy-D-manno-octulosonic acid transferase (EC 2.4.99.12). Genes: D7V20_06280 (A0A3A8F920)
  lipid IVA (E. coli) + CMP-3-deoxy-beta-D-manno-octulosonate = alpha-Kdo-(2->6)-lipid IVA (E. coli) + CMP + H(+) [RHEA:28066]
